L-histidine biosynthesis in Thermoproteus tenax Kra 1

Class: Amino-acid biosynthesis. Proteins placed by automatic annotation (unreviewed entries).

Sub-pathway: L-histidine from 5-phospho-alpha-D-ribose 1-diphosphate
Step 1 of 9: ATP phosphoribosyltransferase (EC 2.4.2.17). Genes: hisG (TTX_0779, G4RPD9)
  1-(5-phospho-beta-D-ribosyl)-ATP + diphosphate = 5-phospho-alpha-D-ribose 1-diphosphate + ATP [RHEA:18473]
Step 2 of 9: phosphoribosyl-ATP diphosphatase (EC 3.6.1.31). Genes: hisE (TTX_0781a, G4RPE2)
  1-(5-phospho-beta-D-ribosyl)-ATP + H2O = 1-(5-phospho-beta-D-ribosyl)-5'-AMP + diphosphate + H(+) [RHEA:22828]
Step 3 of 9: phosphoribosyl-AMP cyclohydrolase (EC 3.5.4.19). Genes: hisI1 (TTX_0781, G4RPE1)
  1-(5-phospho-beta-D-ribosyl)-5'-AMP + H2O = 1-(5-phospho-beta-D-ribosyl)-5-[(5-phospho-beta-D-ribosylamino)methylideneamino]imidazole-4-carboxamide [RHEA:20049]
Step 4 of 9: 1-(5-phosphoribosyl)-5-[(5-phosphoribosylamino)methylideneamino]imidazole-4-carboxamide isomerase (EC 5.3.1.16). Genes: hisA (TTX_0785, G4RPE6)
  1-(5-phospho-beta-D-ribosyl)-5-[(5-phospho-beta-D-ribosylamino)methylideneamino]imidazole-4-carboxamide = 5-[(5-phospho-1-deoxy-D-ribulos-1-ylimino)methylamino]-1-(5-phospho-beta-D-ribosyl)imidazole-4-carboxamide [RHEA:15469]
Step 5 of 9: imidazole glycerol-phosphate synthase (EC 4.3.2.10). Genes: hisF (TTX_0783, G4RPE4)
  5-[(5-phospho-1-deoxy-D-ribulos-1-ylimino)methylamino]-1-(5-phospho-beta-D-ribosyl)imidazole-4-carboxamide + L-glutamine = D-erythro-1-(imidazol-4-yl)glycerol 3-phosphate + 5-amino-1-(5-phospho-beta-D-ribosyl)imidazole-4-carboxamide + L-glutamate + H(+) [RHEA:24793]
Step 5 of 9: imidazole glycerol-phosphate synthase (EC 4.3.2.10); glutaminase (EC 3.5.1.2). Genes: hisH (TTX_0778, G4RPD8)
  5-[(5-phospho-1-deoxy-D-ribulos-1-ylimino)methylamino]-1-(5-phospho-beta-D-ribosyl)imidazole-4-carboxamide + L-glutamine = D-erythro-1-(imidazol-4-yl)glycerol 3-phosphate + 5-amino-1-(5-phospho-beta-D-ribosyl)imidazole-4-carboxamide + L-glutamate + H(+) [RHEA:24793]
  L-glutamine + H2O = L-glutamate + NH4(+) [RHEA:15889]
